A KEGG organism pathway
Organism: Methanopyrus kandleri (Prokaryotes > Archaea > Methanobacteriota > Methanopyrus)
Genes are placed on KEGG's reference pathway by orthology. The organism may not use every step.

Reactions
  Acetyl-CoA => Acetoacetyl-CoA. 2 Acetyl-CoA <=> CoA + Acetoacetyl-CoA (R00238, EC 2.3.1.9). Catalysed by acetyl-CoA C-acetyltransferase: MK1378.
  2-Phosphoglycolate => Glycolate. 2-Phosphoglycolate + H2O <=> Glycolate + Orthophosphate (R01334, EC 3.1.3.18). Catalysed by phosphoglycolate phosphatase: MK0203.
  Glycine => L-Serine. 5,10-Methylenetetrahydrofolate + Glycine + H2O <=> Tetrahydrofolate + L-Serine (R00945, EC 2.1.2.1). Catalysed by glycine hydroxymethyltransferase: glyA (MK0122).
  Glycine => Ammonia. Glycine + Tetrahydrofolate + NAD+ <=> 5,10-Methylenetetrahydrofolate + Ammonia + CO2 + NADH + H+ (R01221, EC 1.4.1.27). Catalysed by dihydrolipoyl dehydrogenase: lpd (MK0849).
  (S)-Malate <=> Oxaloacetate. (S)-Malate + NAD+ <=> Oxaloacetate + NADH + H+ (R00342, EC 1.1.1.37). Catalysed by malate dehydrogenase: mdh (MK1069).
  L-Glutamate => L-Glutamine. ATP + L-Glutamate + Ammonia <=> ADP + Orthophosphate + L-Glutamine (R00253, EC 6.3.1.2). Catalysed by glutamine synthetase: glnA (MK0338).

This pathway is Glyoxylate and dicarboxylate metabolism - Methanopyrus kandleri.
KEGG pathway mka00630
Class: Metabolism > Carbohydrate metabolism
